Riboflavin biosynthesis in Aestuariibaculum sediminum

Class: Cofactor biosynthesis. Proteins placed by automatic annotation (unreviewed entries).

Sub-pathway: 2-hydroxy-3-oxobutyl phosphate from D-ribulose 5-phosphate
Step 1 of 1: 3,4-dihydroxy-2-butanone-4-phosphate synthase (EC 4.1.99.12). Genes: ribB (ICJ83_11600, A0A8J6Q022)
  D-ribulose 5-phosphate = (2S)-2-hydroxy-3-oxobutyl phosphate + formate + H(+) [RHEA:18457]

Sub-pathway: 5-amino-6-(D-ribitylamino)uracil from GTP
Step 2 of 4: diaminohydroxyphosphoribosylaminopyrimidine deaminase (EC 3.5.4.26); 5-amino-6-(5-phosphoribosylamino)uracil reductase (EC 1.1.1.193). Genes: ribD (ICJ83_10790, A0A8J6U7Y2)
  2,5-diamino-6-hydroxy-4-(5-phosphoribosylamino)-pyrimidine + H2O + H(+) = 5-amino-6-(5-phospho-D-ribosylamino)uracil + NH4(+) [RHEA:21868]
  5-amino-6-(5-phospho-D-ribitylamino)uracil + NADP(+) = 5-amino-6-(5-phospho-D-ribosylamino)uracil + NADPH + H(+) [RHEA:17845]

Sub-pathway: riboflavin from 2-hydroxy-3-oxobutyl phosphate and 5-amino-6-(D-ribitylamino)uracil
Step 1 of 2: 6,7-dimethyl-8-ribityllumazine synthase (EC 2.5.1.78). Genes: ribH (ICJ83_08855, A0A8J6Q346)
  (2S)-2-hydroxy-3-oxobutyl phosphate + 5-amino-6-(D-ribitylamino)uracil = 6,7-dimethyl-8-(1-D-ribityl)lumazine + phosphate + 2 H2O + H(+) [RHEA:26152]
